Oropetium_20150105_07965 targets
Oropetium thomaeum, PlantRegMap

Method: promoter scan with the factor's binding motif, no further support

Genes with the motif in their promoter (139):
Oropetium_20150105_00395, Oropetium_20150105_00853, Oropetium_20150105_01380, Oropetium_20150105_01930, Oropetium_20150105_02008, Oropetium_20150105_02469, Oropetium_20150105_02593, Oropetium_20150105_02781, Oropetium_20150105_02930, Oropetium_20150105_02959, Oropetium_20150105_03115, Oropetium_20150105_03193, Oropetium_20150105_03267, Oropetium_20150105_03292, Oropetium_20150105_03359, Oropetium_20150105_03760, Oropetium_20150105_04775, Oropetium_20150105_04812, Oropetium_20150105_04865, Oropetium_20150105_05016, Oropetium_20150105_05056, Oropetium_20150105_05402, Oropetium_20150105_05955, Oropetium_20150105_06269, Oropetium_20150105_06525,
Oropetium_20150105_06736, Oropetium_20150105_06821, Oropetium_20150105_06885, Oropetium_20150105_06981, Oropetium_20150105_07184, Oropetium_20150105_07457, Oropetium_20150105_07481, Oropetium_20150105_07483, Oropetium_20150105_07762, Oropetium_20150105_07848, Oropetium_20150105_08014, Oropetium_20150105_08179, Oropetium_20150105_08539, Oropetium_20150105_08885, Oropetium_20150105_09087, Oropetium_20150105_09101, Oropetium_20150105_09124, Oropetium_20150105_09508, Oropetium_20150105_09615, Oropetium_20150105_09747, Oropetium_20150105_09754, Oropetium_20150105_09770, Oropetium_20150105_10055, Oropetium_20150105_10596, Oropetium_20150105_10834,
Oropetium_20150105_10985, Oropetium_20150105_11016, Oropetium_20150105_11338, Oropetium_20150105_11460, Oropetium_20150105_11485, Oropetium_20150105_11706, Oropetium_20150105_12138, Oropetium_20150105_12399, Oropetium_20150105_12424, Oropetium_20150105_12598, Oropetium_20150105_12695, Oropetium_20150105_13243, Oropetium_20150105_13378, Oropetium_20150105_13427, Oropetium_20150105_13646, Oropetium_20150105_13670, Oropetium_20150105_13866, Oropetium_20150105_13993, Oropetium_20150105_14119, Oropetium_20150105_14515, Oropetium_20150105_15033, Oropetium_20150105_15411, Oropetium_20150105_15435, Oropetium_20150105_15436, Oropetium_20150105_15502,
Oropetium_20150105_15562, Oropetium_20150105_15563, Oropetium_20150105_15671, Oropetium_20150105_17229, Oropetium_20150105_17308, Oropetium_20150105_17381, Oropetium_20150105_17390, Oropetium_20150105_17391, Oropetium_20150105_17577, Oropetium_20150105_17663, Oropetium_20150105_17838, Oropetium_20150105_17979, Oropetium_20150105_18295, Oropetium_20150105_18435, Oropetium_20150105_18437, Oropetium_20150105_18707, Oropetium_20150105_18940, Oropetium_20150105_18977, Oropetium_20150105_19234, Oropetium_20150105_19303, Oropetium_20150105_20170, Oropetium_20150105_20537, Oropetium_20150105_20806, Oropetium_20150105_21215, Oropetium_20150105_21217,
Oropetium_20150105_21460, Oropetium_20150105_21468, Oropetium_20150105_21739, Oropetium_20150105_21777, Oropetium_20150105_21970, Oropetium_20150105_22424, Oropetium_20150105_22840, Oropetium_20150105_23117, Oropetium_20150105_23233, Oropetium_20150105_23337, Oropetium_20150105_23353, Oropetium_20150105_23412, Oropetium_20150105_23866, Oropetium_20150105_24005, Oropetium_20150105_24309, Oropetium_20150105_24375, Oropetium_20150105_24650, Oropetium_20150105_24652, Oropetium_20150105_24814, Oropetium_20150105_25168, Oropetium_20150105_25290, Oropetium_20150105_25423, Oropetium_20150105_25511, Oropetium_20150105_25574, Oropetium_20150105_25593,
Oropetium_20150105_25663, Oropetium_20150105_25712, Oropetium_20150105_25925, Oropetium_20150105_25979, Oropetium_20150105_25987, Oropetium_20150105_26112, Oropetium_20150105_26138, Oropetium_20150105_26490, Oropetium_20150105_27050, Oropetium_20150105_27295, Oropetium_20150105_27971, Oropetium_20150105_28118, Oropetium_20150105_28119, Oropetium_20150105_28285
